# Fermt2
Organism: Rattus norvegicus (translated from human by orthology)
Modification: phosphorylation
Evidence: text mining, prediction, high-throughput screens or automatic expansion of pathway diagrams; not curated as such by hand; the effect may be indirect

Proteins and sites reported downstream:
Yap1: Ser112 [REACH; PMID 29496737]; Ser127 [REACH; PMID 29496737]